Pathway: GnRH signaling pathway - Charadrius vociferus (killdeer)
KEGG pathway cvf04912
Organism: Charadrius vociferus (killdeer) (Eukaryotes > Animals > Birds > other Neoaves)
Genes are placed on KEGG's reference pathway by orthology. The organism may not use every step.
Class: Organismal Systems > Endocrine system

Interactions and regulation (reference wiring, genes placed by orthology):
Key: -> activation, -| inhibition, => induced expression, =| repressed expression, --- binding, -+- dissociation, ..> indirect effect, -/- lost interaction, ... state change.
GNRH1 -> 104288600 [GNRHR]
104288600 [GNRHR] -> GNAS; GNAQ/GNA11/104289948 [GNAQ]
GNAS -> ADCY1 group (ADCY1, ADCY2, ADCY3, ADCY5, ADCY6, ADCY7, ADCY8, ADCY9)
ADCY1 group is linked to PRKACB via 3',5'-Cyclic AMP
PRKACB -> ATF4 (phosphorylation)
GNAQ/GNA11/104289948 [GNAQ] -> PLCB2/PLCB4/PLCB1
PLCB2/PLCB4/PLCB1 is linked to ITPR1/ITPR2/ITPR3 via D-myo-Inositol 1,4,5-trisphosphate
PLCB2/PLCB4/PLCB1 is linked to PRKCA/PRKCB/PRKCD via Diacylglycerol
ITPR1/ITPR2/ITPR3 is linked to CALML4 group (CALML4, CALM2, CALML5, CALM1, 104290389 [CALM]) via Calcium cation
CALML4 group -> CAMK2D group (CAMK2D, CAMK2G, CAMK2A, CAMK2B)
PRKCA/PRKCB/PRKCD ..> MAP3K1 group (MAP3K1, MAP3K2, MAP3K3, MAP3K4, 104287132 [MAP3K1], 104291263 [MAP3K3]); PLA2G4A group (PLA2G4A, PLA2G4F, 104289066 [PLA2G4], 104289067 [PLA2G4], 104289068 [PLA2G4], 104289079 [PLA2G4], 104289080 [PLA2G4], 104289081 [PLA2G4], 104295912 [PLA2G4]); PLD1; SRC; PTK2B
PRKCA/PRKCB/PRKCD -> RAF1 (phosphorylation)
MAP3K1 group -> MAP2K3/MAP2K6 (phosphorylation)
MAP2K3/MAP2K6 -> MAPK13 group (MAPK13, MAPK14, MAPK12, MAPK11) (phosphorylation)
SRC ..> CDC42
SRC -> EGFR (phosphorylation)
SRC -> HRAS/KRAS/NRAS (indirect effect)
CDC42 ..> MAP3K1/104287132 [MAP3K1]
MAP3K1/104287132 [MAP3K1] -> MAP2K4 (phosphorylation)
MAP2K4 -> MAPK10/MAPK8/MAPK9 (phosphorylation)
MAPK10/MAPK8/MAPK9 -> JUN (phosphorylation)
EGFR -> GRB2
GRB2 -> SOS1/SOS2
SOS1/SOS2 -> HRAS/KRAS/NRAS
HRAS/KRAS/NRAS -> RAF1
RAF1 -> MAP2K1/MAP2K2 (phosphorylation)
MAP2K1/MAP2K2 -> MAPK1 (phosphorylation)
MAPK1 -> EGR1 (phosphorylation)
MMP2 -> HBEGF
HBEGF -> EGFR

Genes:
GNRH1 (104285654): progonadoliberin-1 [K05252]
104288600: gonadotropin-releasing hormone II receptor-like [K04280]
GNAS (104293921): guanine nucleotide-binding protein G(s) subunit alpha isoform X1 [K04632]
ADCY1 (104295315): adenylate cyclase type 1 [K08041; EC 4.6.1.1]
ADCY2 (104285350): adenylate cyclase type 2 [K08042; EC 4.6.1.1]
ADCY3 (104295685): LOW QUALITY PROTEIN: adenylate cyclase type 3 [K08043; EC 4.6.1.1]
ADCY5 (104288498): LOW QUALITY PROTEIN: adenylate cyclase type 5 [K08045; EC 4.6.1.1]
ADCY6 (104284823): adenylate cyclase type 6 [K08046; EC 4.6.1.1]
ADCY7 (104286482): adenylate cyclase type 7 [K08047; EC 4.6.1.1]
ADCY8 (104282884): adenylate cyclase type 8 [K08048; EC 4.6.1.1]
ADCY9 (104283743): adenylate cyclase type 9 [K08049; EC 4.6.1.1]
PRKACB (104286144): cAMP-dependent protein kinase catalytic subunit beta isoform X1 [K04345; EC 2.7.11.11]
ATF4 (104288368): cyclic AMP-dependent transcription factor ATF-4 [K04374]
104289948: guanine nucleotide-binding protein G(q) subunit alpha-like [K04634]
GNAQ (104284360): guanine nucleotide-binding protein G(q) subunit alpha [K04634]
GNA11 (104294373): guanine nucleotide-binding protein subunit alpha-11 isoform X1 [K04635]
PLCB2 (104292993): 1-phosphatidylinositol 4,5-bisphosphate phosphodiesterase beta-2 [K05858; EC 3.1.4.11]
PLCB4 (104287337): 1-phosphatidylinositol 4,5-bisphosphate phosphodiesterase beta-4 isoform X1 [K05858; EC 3.1.4.11]
PLCB1 (104287385): 1-phosphatidylinositol 4,5-bisphosphate phosphodiesterase beta-1 [K05858; EC 3.1.4.11]
ITPR1 (104284516): inositol 1,4,5-trisphosphate receptor type 1 isoform X1 [K04958]
ITPR2 (104281650): inositol 1,4,5-trisphosphate receptor type 2 [K04959]
ITPR3 (104289376): inositol 1,4,5-trisphosphate receptor type 3 [K04960]
CALML4 (104292668): calmodulin-like protein 4 [K02183]
104290389: calmodulin-like [K02183]
CALM2 (104282562): calmodulin [K02183]
CALML5 (104284618): calmodulin-like protein 5 [K02183]
CALM1 (104286947): LOW QUALITY PROTEIN: calmodulin [K02183]
CAMK2D (104285478): calcium/calmodulin-dependent protein kinase type II subunit delta [K04515; EC 2.7.11.17]
CAMK2G (104289827): calcium/calmodulin-dependent protein kinase type II subunit gamma [K04515; EC 2.7.11.17]
CAMK2A (104293120): LOW QUALITY PROTEIN: calcium/calmodulin-dependent protein kinase type II subunit alpha [K04515; EC 2.7.11.17]
CAMK2B (104285071): calcium/calmodulin-dependent protein kinase type II subunit beta [K04515; EC 2.7.11.17]
PRKCA (104295097): protein kinase C alpha type [K02677; EC 2.7.11.13]
PRKCB (104295377): LOW QUALITY PROTEIN: protein kinase C beta type [K19662; EC 2.7.11.13]
PRKCD (104291943): protein kinase C delta type isoform X1 [K06068; EC 2.7.11.13]
CACNA1C (104281606): LOW QUALITY PROTEIN: voltage-dependent L-type calcium channel subunit alpha-1C [K04850]
CACNA1D (104282808): LOW QUALITY PROTEIN: voltage-dependent L-type calcium channel subunit alpha-1D [K04851]
CACNA1S (104283174): LOW QUALITY PROTEIN: voltage-dependent L-type calcium channel subunit alpha-1S [K04857]
104287132: mitogen-activated protein kinase kinase kinase 1-like [K04416; EC 2.7.11.25]
MAP3K1 (104294997): mitogen-activated protein kinase kinase kinase 1 [K04416; EC 2.7.11.25]
MAP3K2 (104288477): mitogen-activated protein kinase kinase kinase 2 [K04420; EC 2.7.11.25]
104291263: mitogen-activated protein kinase kinase kinase 3-like [K04421; EC 2.7.11.25]
MAP3K3 (104285380): mitogen-activated protein kinase kinase kinase 3 isoform X1 [K04421; EC 2.7.11.25]
MAP3K4 (104295752): mitogen-activated protein kinase kinase kinase 4 [K04428; EC 2.7.11.25]
MAP2K3 (104290138): dual specificity mitogen-activated protein kinase kinase 3 [K04432; EC 2.7.12.2]
MAP2K6 (104295089): dual specificity mitogen-activated protein kinase kinase 6 [K04433; EC 2.7.12.2]
MAPK13 (104292348): mitogen-activated protein kinase 13 [K04441; EC 2.7.11.24]
MAPK14 (104292365): mitogen-activated protein kinase 14 [K04441; EC 2.7.11.24]
MAPK12 (104285259): mitogen-activated protein kinase 12 [K04441; EC 2.7.11.24]
MAPK11 (104285227): mitogen-activated protein kinase 11 [K04441; EC 2.7.11.24]
PLA2G4A (104285930): cytosolic phospholipase A2 [K16342; EC 3.1.1.4]
104289066: cytosolic phospholipase A2 epsilon-like [K16342; EC 3.1.1.4]
104289067: cytosolic phospholipase A2 epsilon-like [K16342; EC 3.1.1.4]
104289068: cytosolic phospholipase A2 epsilon-like [K16342; EC 3.1.1.4]
104289079: cytosolic phospholipase A2 epsilon-like [K16342; EC 3.1.1.4]
104289080: cytosolic phospholipase A2 epsilon-like [K16342; EC 3.1.1.4]
104289081: cytosolic phospholipase A2 epsilon-like [K16342; EC 3.1.1.4]
PLA2G4F (104289082): cytosolic phospholipase A2 zeta [K16342; EC 3.1.1.4]
104295912: cytosolic phospholipase A2 beta-like [K16342; EC 3.1.1.4]
PLD1 (104285925): phospholipase D1 isoform X1 [K01115; EC 3.1.4.4]
SRC (104285102): proto-oncogene tyrosine-protein kinase Src isoform X1 [K05704; EC 2.7.10.2]
CDC42 (104290695): cell division control protein 42 homolog isoform X1 [K04393]
MAP2K4 (104294713): dual specificity mitogen-activated protein kinase kinase 4 [K04430; EC 2.7.12.2]
MAPK10 (104285473): mitogen-activated protein kinase 10 isoform X1 [K04440; EC 2.7.11.24]
MAPK8 (104289724): mitogen-activated protein kinase 8 isoform X1 [K04440; EC 2.7.11.24]
MAPK9 (104293102): mitogen-activated protein kinase 9 isoform X1 [K04440; EC 2.7.11.24]
JUN (104286046): transcription factor AP-1 isoform X1 [K04448]
CGA (104288652): glycoprotein hormones alpha chain [K08522]
FSHB (104293192): follitropin subunit beta [K05250]
PTK2B (104295692): protein-tyrosine kinase 2-beta [K05871; EC 2.7.10.2]
MMP2 (104287626): 72 kDa type IV collagenase [K01398; EC 3.4.24.24]
HBEGF (104291461): proheparin-binding EGF-like growth factor [K08523]
EGFR (104290342): epidermal growth factor receptor [K04361; EC 2.7.10.1]
GRB2 (104296049): growth factor receptor-bound protein 2 isoform X1 [K04364]
SOS1 (104293055): son of sevenless homolog 1 [K03099]
SOS2 (104294337): son of sevenless homolog 2 [K03099]
HRAS (104290283): GTPase HRas [K02833]
KRAS (104281647): GTPase KRas isoform X1 [K07827]
NRAS (104289524): GTPase NRas [K07828]
RAF1 (104290771): RAF proto-oncogene serine/threonine-protein kinase isoform X1 [K04366; EC 2.7.11.1]
MAP2K1 (104288536): dual specificity mitogen-activated protein kinase kinase 1 [K04368; EC 2.7.12.2]
MAP2K2 (104282773): dual specificity mitogen-activated protein kinase kinase 2 [K04369; EC 2.7.12.2]
MAPK1 (104289233): mitogen-activated protein kinase 1 [K04371; EC 2.7.11.24]
EGR1 (104282783): LOW QUALITY PROTEIN: early growth response protein 1 [K09203]
